Caprolactam degradation in Hungatella effluvii (metagenomic species pangenome msp_0024)
Subsystem of Gut microbiome atlas model msp_0024, a genome-scale metabolic model of Hungatella effluvii (metagenomic species pangenome msp_0024). It holds 4 reactions.
The model file names no subsystems; reactions are grouped by the subsystem or pathway that their identifiers have in BiGG, VMH, KEGG or MetaCyc, so a group may be only a fragment of its pathway.

reaction | equation | compartment | EC | gene rule | PMID
rxn01597: cyclohexanol:NAD+ oxidoreductase | NADH + H+ + Cyclohexanone => NAD + Hexalin | cytosol | 1.1.1.90, 1.1.1.245 | - | -
rxn02663: epsilon-Caprolactone lactonohydrolase | H2O + 2-Oxepanone => H+ + 6-Hydroxyhexanoate | cytosol | 3.1.1.17 | - | -
rxn03546: 6-Hydroxyhexanoate:NADP+ oxidoreductase | NADPH + H+ + 6-Oxohexanoate => NADP + 6-Hydroxyhexanoate | cytosol | 1.1.1.2 | - | -
rxn04752: dicarboxylate acyl-coa dehydrogenase (c6:0) | FADH2 + 5-Carboxy-2-pentenoyl-CoA => FAD + Adipyl-CoA | cytosol | 1.3.99.- | - | -